IMP biosynthesis via de novo pathway in Cystobacter ferrugineus

Class: Purine metabolism. Proteins placed by automatic annotation (unreviewed entries).

Sub-pathway: IMP from 5-formamido-1-(5-phospho-D-ribosyl)imidazole-4-carboxamide
Step 1 of 1: IMP cyclohydrolase (EC 3.5.4.10); phosphoribosylaminoimidazolecarboxamide formyltransferase (EC 2.1.2.3). Genes: purH (BON30_12335, A0A1L9BCA3)
  IMP + H2O = 5-formamido-1-(5-phospho-D-ribosyl)imidazole-4-carboxamide [RHEA:18445]
  (6R)-10-formyltetrahydrofolate + 5-amino-1-(5-phospho-beta-D-ribosyl)imidazole-4-carboxamide = 5-formamido-1-(5-phospho-D-ribosyl)imidazole-4-carboxamide + (6S)-5,6,7,8-tetrahydrofolate [RHEA:22192]

Sub-pathway: N(1)-(5-phospho-D-ribosyl)glycinamide from 5-phospho-alpha-D-ribose 1-diphosphate
Step 1 of 2: amidophosphoribosyltransferase (EC 2.4.2.14). Genes: purF (BON30_27755, A0A1L9B4E9)
  5-phospho-beta-D-ribosylamine + L-glutamate + diphosphate = 5-phospho-alpha-D-ribose 1-diphosphate + L-glutamine + H2O [RHEA:14905]
Step 2 of 2: phosphoribosylamine--glycine ligase (EC 6.3.4.13). Genes: purD (BON30_12320, A0A1L9BC83)
  5-phospho-beta-D-ribosylamine + glycine + ATP = N(1)-(5-phospho-beta-D-ribosyl)glycinamide + ADP + phosphate + H(+) [RHEA:17453]

Sub-pathway: N(2)-formyl-N(1)-(5-phospho-D-ribosyl)glycinamide from N(1)-(5-phospho-D-ribosyl)glycinamide (10-formyl THF route)
Step 1 of 1: phosphoribosylglycinamide formyltransferase 1 (EC 2.1.2.2). Genes: purN (BON30_13195, A0A1L9BCP6)
  N(1)-(5-phospho-beta-D-ribosyl)glycinamide + (6R)-10-formyltetrahydrofolate = N(2)-formyl-N(1)-(5-phospho-beta-D-ribosyl)glycinamide + (6S)-5,6,7,8-tetrahydrofolate + H(+) [RHEA:15053]

Sub-pathway: 5-amino-1-(5-phospho-D-ribosyl)imidazole from N(2)-formyl-N(1)-(5-phospho-D-ribosyl)glycinamide
Step 1 of 2: phosphoribosylformylglycinamidine synthase (EC 6.3.5.3). Genes: purL (BON30_22800, A0A1L9B718)
  N(2)-formyl-N(1)-(5-phospho-beta-D-ribosyl)glycinamide + L-glutamine + ATP + H2O = 2-formamido-N(1)-(5-O-phospho-beta-D-ribosyl)acetamidine + L-glutamate + ADP + phosphate + H(+) [RHEA:17129]
Step 2 of 2: phosphoribosylformylglycinamidine cyclo-ligase (EC 6.3.3.1). Genes: purM (BON30_13190, A0A1L9BCM2)
  2-formamido-N(1)-(5-O-phospho-beta-D-ribosyl)acetamidine + ATP = 5-amino-1-(5-phospho-beta-D-ribosyl)imidazole + ADP + phosphate + H(+) [RHEA:23032]

Sub-pathway: 5-amino-1-(5-phospho-D-ribosyl)imidazole-4-carboxylate from 5-amino-1-(5-phospho-D-ribosyl)imidazole (N5-CAIR route)
Step 1 of 2: 5-(carboxyamino)imidazole ribonucleotide synthase (EC 6.3.4.18). Genes: purK (BON30_18215, A0A1L9BAZ5)
  5-amino-1-(5-phospho-beta-D-ribosyl)imidazole + hydrogencarbonate + ATP = 5-carboxyamino-1-(5-phospho-D-ribosyl)imidazole + ADP + phosphate + 2 H(+) [RHEA:19317]
Step 2 of 2: 5-(carboxyamino)imidazole ribonucleotide mutase (EC 5.4.99.18). Genes: purE (BON30_18220, A0A1L9BB42)
  5-carboxyamino-1-(5-phospho-D-ribosyl)imidazole + H(+) = 5-amino-1-(5-phospho-D-ribosyl)imidazole-4-carboxylate [RHEA:13193]

Sub-pathway: 5-amino-1-(5-phospho-D-ribosyl)imidazole-4-carboxamide from 5-amino-1-(5-phospho-D-ribosyl)imidazole-4-carboxylate
Step 1 of 2: phosphoribosylaminoimidazolesuccinocarboxamide synthase (EC 6.3.2.6). Genes: purC (BON30_41930, A0A1L9AXJ1)
  5-amino-1-(5-phospho-D-ribosyl)imidazole-4-carboxylate + L-aspartate + ATP = (2S)-2-[5-amino-1-(5-phospho-beta-D-ribosyl)imidazole-4-carboxamido]succinate + ADP + phosphate + 2 H(+) [RHEA:22628]
Step 2 of 2: adenylosuccinate lyase (EC 4.3.2.2). Genes: BON30_41925 (A0A1L9AXI1)
  (2S)-2-[5-amino-1-(5-phospho-beta-D-ribosyl)imidazole-4-carboxamido]succinate = 5-amino-1-(5-phospho-beta-D-ribosyl)imidazole-4-carboxamide + fumarate [RHEA:23920]
  N(6)-(1,2-dicarboxyethyl)-AMP = fumarate + AMP [RHEA:16853]

Sub-pathway: formate from 10-formyl-5,6,7,8-tetrahydrofolate
Step 1 of 1: formyltetrahydrofolate deformylase (EC 3.5.1.10). Genes: purU (BON30_25695, A0A1L9B5R9)
  (6R)-10-formyltetrahydrofolate + H2O = (6S)-5,6,7,8-tetrahydrofolate + formate + H(+) [RHEA:19833]
